One subsystem of Gut microbiome atlas model msp_1087, a genome-scale metabolic model of unclassified Mailhella (metagenomic species pangenome msp_1087): 5 reactions.
The model file names no subsystems; reactions are grouped by the subsystem or pathway that their identifiers have in BiGG, VMH, KEGG or MetaCyc, so a group may be only a fragment of its pathway.

- ATP + D-Glucose => ADP + D-glucose-6-phosphate in the cytosol. ATP:D-glucose 6-phosphotransferase (EC 2.7.1.1, 2.7.1.2), no gene assigned.
- H2O + Inositol 3-phosphate => Phosphate + H+ + L-Inositol in the cytosol. 1D-myo-Inositol 3-phosphate phosphahydrolase (EC 3.1.3.25), no gene assigned.
- Glucose-1-phosphate + TTP <=> PPi + dTDPglucose in the cytosol. dTTP:alpha-D-glucose-1-phosphate thymidylyltransferase (EC 2.7.7.24, 2.7.7.33), no gene assigned.
- dTDPglucose => H2O + dTDP-4-oxo-6-deoxy-D-glucose in the cytosol. dTDPglucose 4,6-hydro-lyase (EC 4.2.1.46), no gene assigned.
- NADPH + H+ + dTDP-4-oxo-L-rhamnose => NADP + dTDP-rhamnose in the cytosol. dTDP-6-deoxy-L-mannose:NADP+ 4-oxidoreductase (EC 1.1.1.133), no gene assigned.

Subsystem: Streptomycin biosynthesis